Other Amino Acid Metabolism in Hymenobacter roseosalivarius DSM 11622
Subsystem of EMBL GEMs Hymenobacter roseosalivarius DSM 11622, a genome-scale metabolic model of Hymenobacter roseosalivarius DSM 11622. It holds 3 reactions and 3 genes.
The model file names no subsystems; reactions are grouped by the subsystem or pathway that their identifiers have in BiGG, VMH, KEGG or MetaCyc, so a group may be only a fragment of its pathway.

1. Choline dehydrogenase, EC 1.1.1.1
   Choline + NAD+ => Betaine aldehyde + H+ + NADH  (cytosol)
   Genes: WP_084445360.1

2. D amino acid oxidase, EC 1.4.3.3
   D-Alanine + H2O + O2 => Hydrogen peroxide + Ammonium + Pyruvate  (cytosol)
   Genes: WP_084444064.1

3. G glutamyltransferase, EC 2.3.2.2
   L-Alanine + Reduced glutathione => Cys-Gly + 5 L Glutamyl L alanine  (cytosol)
   Genes: WP_084444515.1